Organism: Homo sapiens
Evidence: text mining, prediction, high-throughput screens or automatic expansion of pathway diagrams; not curated as such by hand

Text-mined or predicted regulation:
BRAF (Serine/threonine-protein kinase B-raf) acts on [this gene product] [REACH; PMID 25219500]
[this gene product] ([this gene product]) induces transcription of [this gene product] [ExTRI; PMID 15574414, 20689807]
NFE2L2 (Nuclear factor erythroid 2-related factor 2) induces transcription of [this gene product] [ExTRI, HOCOMOCO, JASPAR, ReMap, DoRothEA confidence C; PMID 15574414, 20689807]
LITAF (Lipopolysaccharide-induced tumor necrosis factor-alpha factor) induces transcription of [this gene product] [ExTRI; PMID 16738329]
Transcription factors without a cited paper, each regulates transcription of [this gene product]: BACH1 [HOCOMOCO, PAZAR, ReMap, DoRothEA confidence B]; BACH2 [HOCOMOCO, JASPAR, ReMap, DoRothEA confidence C]; CTCF, E2F4, EGR1, ETS1, FOS, HNF4A, STAT1, VDR [PAZAR, DoRothEA confidence D]; MAFF, MAFK, USF1, ZBTB7A [ENCODE-proximal]; MITF [HOCOMOCO, PAZAR, DoRothEA confidence C]; NFE2L1, SREBF1, ZNF318 [ReMap, DoRothEA confidence D]; NRF1 [HOCOMOCO, ReMap, DoRothEA confidence C]
Phosphorylation at Ser124 by BRAF [REACH; PMID 25219500]

Target: MAFG
Identifier: O15525
Protein name: Transcription factor MafG